5-methoxycarbonylmethyl-2-thiouridine-tRNA biosynthesis in Balaeniceps rex

Class: tRNA modification. Proteins placed by automatic annotation (unreviewed entries).

Member: tRNA carboxymethyluridine synthase (EC 2.3.1.311). Genes: Elp3 (BALREX_R08371, A0A7L2UQE7)
  uridine(34) in tRNA + acetyl-CoA + S-adenosyl-L-methionine + H2O = 5-(carboxymethyl)uridine(34) in tRNA + 5'-deoxyadenosine + L-methionine + CoA + 2 H(+) [RHEA:61020]
Other members. Genes: Urm1 (BALREX_R11731, A0A7L2UA87), Elp2 (BALREX_R12281, A0A7L2UKW5), Elp6 (BALREX_R01187, A0A7L2URE5)
